Organism: Brachionus plicatilis. Proteins placed by automatic annotation (unreviewed entries).

Sub-pathway: CTP from UDP
Step 2 of 2: CTP synthase (glutamine hydrolyzing) (EC 6.3.4.2). Genes: BpHYR1_040621 (A0A3M7RYV4)
  UTP + L-glutamine + ATP + H2O = CTP + L-glutamate + ADP + phosphate + 2 H(+) [RHEA:26426]

Pathway: CTP biosynthesis via de novo pathway (pyrimidine metabolism) in Brachionus plicatilis.
